Cyanoamino acid metabolism - Haematospirillum jordaniae
KEGG pathway hjo00460
Organism: Haematospirillum jordaniae (Prokaryotes > Bacteria > Alphaproteobacteria > Haematospirillum)
Derived from the reference map by orthology, which does not show that the pathway is active here.
Class: Metabolism > Metabolism of other amino acids

Reactions:
L-Asparagine => L-Aspartate. L-Asparagine + H2O <=> L-Aspartate + Ammonia (R00485, EC 3.5.1.1). Catalysed by L-asparaginase: AY555_09145.
3-Cyano-L-alanine => gamma-Glutamyl-beta-cyanoalanine. 3-Cyano-L-alanine + L-Glutamate <=> gamma-Glutamyl-beta-cyanoalanine + H2O (R03970, EC 2.3.2.2). Catalysed by gamma-glutamyltranspeptidase / glutathione hydrolase: AY555_06175.
3-Aminopropiononitrile => gamma-Glutamyl-beta-aminopropiononitrile. 3-Aminopropiononitrile + L-Glutamate <=> gamma-Glutamyl-beta-aminopropiononitrile + H2O (R03971, EC 2.3.2.2). Catalysed by gamma-glutamyltranspeptidase / glutathione hydrolase: AY555_06175.
Glycine <=> L-Serine. 5,10-Methylenetetrahydrofolate + Glycine + H2O <=> Tetrahydrofolate + L-Serine (R00945, EC 2.1.2.1). Catalysed by glycine hydroxymethyltransferase: glyA (AY555_08150).
